A KEGG organism pathway
Organism: Clostridium isatidis (Prokaryotes > Bacteria > Clostridia > Clostridium)
The steps and any description are KEGG's general ones. This genome's genes are matched to them by orthology.

## Reaction sequence 1 (genes listed for only part of it)
(1) CO2 + D-Ribulose 1,5-bisphosphate => 3-Phospho-D-glycerate. Reaction R00024. No gene is listed for this step.
(2) 3-Phospho-D-glycerate => 3-Phospho-D-glyceroyl phosphate. ATP + 3-Phospho-D-glycerate <=> ADP + 3-Phospho-D-glyceroyl phosphate (R01512, EC 2.7.2.3). Catalysed by phosphoglycerate kinase: BEN51_07880.
(3) 3-Phospho-D-glyceroyl phosphate => D-Glyceraldehyde 3-phosphate. D-Glyceraldehyde 3-phosphate + Orthophosphate + NAD+ <=> 3-Phospho-D-glyceroyl phosphate + NADH + H+ (R01061, EC 1.2.1.12). Catalysed by glyceraldehyde 3-phosphate dehydrogenase (phosphorylating): BEN51_07885.
(4) D-Glyceraldehyde 3-phosphate <=> Glycerone phosphate (R01015, EC 5.3.1.1). Catalysed by triosephosphate isomerase (TIM): BEN51_07875.
(5) D-Glyceraldehyde 3-phosphate + Glycerone phosphate => D-Fructose 1,6-bisphosphate. D-Fructose 1,6-bisphosphate <=> Glycerone phosphate + D-Glyceraldehyde 3-phosphate (R01068, EC 4.1.2.13). Catalysed by fructose-bisphosphate aldolase, class II: BEN51_08395.
(6) D-Fructose 1,6-bisphosphate => D-Fructose 6-phosphate. D-Fructose 1,6-bisphosphate + H2O <=> D-Fructose 6-phosphate + Orthophosphate (R00762, EC 3.1.3.11). Catalysed by fructose-1,6-bisphosphatase III: BEN51_10895.
(7) D-Fructose 6-phosphate + D-Glyceraldehyde 3-phosphate <=> D-Erythrose 4-phosphate + D-Xylulose 5-phosphate (R01067, EC 2.2.1.1). Catalysed by transketolase: BEN51_11975, BEN51_11980, BEN51_12605, BEN51_12610.
(8) D-Erythrose 4-phosphate + Glycerone phosphate => Sedoheptulose 1,7-bisphosphate. Sedoheptulose 1,7-bisphosphate <=> Glycerone phosphate + D-Erythrose 4-phosphate (R01829, EC 4.1.2.13). Catalysed by fructose-bisphosphate aldolase, class II: BEN51_08395.
(9) From the product of step 7: D-Erythrose 4-phosphate + D-Fructose 6-phosphate => Sedoheptulose 7-phosphate + D-Glyceraldehyde 3-phosphate. Sedoheptulose 7-phosphate + D-Glyceraldehyde 3-phosphate <=> D-Erythrose 4-phosphate + D-Fructose 6-phosphate (R08575, EC 2.2.1.2). Catalysed by transaldolase: BEN51_11950, BEN51_11955.
(10) From the product of step 8: Sedoheptulose 1,7-bisphosphate => Sedoheptulose 7-phosphate. Reaction R01845. No gene is listed for this step.
(11) Sedoheptulose 7-phosphate + D-Glyceraldehyde 3-phosphate <=> D-Ribose 5-phosphate + D-Xylulose 5-phosphate (R01641, EC 2.2.1.1). Catalysed by transketolase: BEN51_11975, BEN51_11980, BEN51_12605, BEN51_12610.
(12) D-Ribose 5-phosphate <=> D-Ribulose 5-phosphate (R01056, EC 5.3.1.6). Catalysed by ribose 5-phosphate isomerase B: BEN51_11415.
(13) From the product of step 11: D-Xylulose 5-phosphate => D-Ribulose 5-phosphate. D-Ribulose 5-phosphate <=> D-Xylulose 5-phosphate (R01529, EC 5.1.3.1). Catalysed by ribulose-phosphate 3-epimerase: BEN51_05605.
(14) D-Ribulose 5-phosphate => D-Ribulose 1,5-bisphosphate. Reaction R01523. No gene is listed for this step.

## Further reactions
  Pyruvate => Phosphoenolpyruvate. ATP + Pyruvate + Orthophosphate <=> AMP + Phosphoenolpyruvate + Diphosphate (R00206, EC 2.7.9.1). Catalysed by pyruvate, orthophosphate dikinase: BEN51_09235.

Name of this pathway: Carbon fixation in photosynthetic organisms - Clostridium isatidis
KEGG pathway cia00710
Class: Metabolism > Energy metabolism
